Organism: Aegilops tauschii
Source: MapMan bin assignment (PLAZA 5.0)

Genes assigned to this bin (1):
- AET3Gv21010300

MapMan bin: RNA biosynthesis > transcriptional regulation > Homeobox  transcription factor superfamily > transcription factor (LD)
Identifier: 15.5.3.9
Parent bin: RNA biosynthesis > transcriptional regulation > Homeobox  transcription factor superfamily
